sphingolipid biosynthesis (plants) in Hypericibacter adhaerens
Subsystem of Hypericibacter-adhaerens (paromita98/RECONSTRUCTION-OF-GENOME-SCALE-METABOLIC-MODEL), a genome-scale metabolic model of Hypericibacter adhaerens. It holds 5 reactions and 2 genes.

reaction | equation | compartment | EC | gene rule | PMID
rxn00948_c0: Palmitoyl-CoA:L-serine C-palmitoyltransferase (decarboxylating) | H+ + L-Serine + Palmitoyl-CoA → CO2 + CoA + 3-Dehydrosphinganine | cytosol | 2.3.1.50 | NZ_CP042582_1_2678532_2679731 | -
rxn06012_c0: Acyl-CoA:sphingosine N-acyltransferase | Acyl-CoA + Sphingoid → 2 H+ + CoA + Ceramide | cytosol | 2.3.1.24 | NZ_CP042582_1_4445032_4445850 | -
rxn06178_c0: Acyl-CoA:sphingosine N-acyltransferase | Acyl-CoA + Sphingosyl-phosphocholine → 2 H+ + CoA + Sphingomyelin | cytosol | 2.3.1.24 | NZ_CP042582_1_4445032_4445850 | -
rxn07108_c0: acyl-CoA:sphingosine N-acyltransferase | Acyl-CoA + Sphinganine → 2 H+ + CoA + Dihydroceramide | cytosol | 2.3.1.24 | NZ_CP042582_1_4445032_4445850 | -
rxn07110_c0: Acyl-CoA: phytosphingosine N-acyltransferase | Phytosphingosine + C26-CoA → H+ + CoA + Ceramide II | cytosol | 2.3.1.24 | NZ_CP042582_1_4445032_4445850 | -